Glycine betaine biosynthesis III

Organism: Fragaria vesca
Source: Plant Reactome R-FVE-1119579

Inferred computationally, by protein orthology, from the curated rice pathway; names of forms and residue numbers follow that pathway's proteins.

Part of: Amino acid biosynthesis

Steps:

(1) betaine-aldehyde dehydrogenase
Reaction: BETALD + NAD+ + H2O -> BET + NADH
Location: chloroplast
Catalyst: mrna09492.1-v1.0-hybrid, betaine-aldehyde dehydrogenase (NAD+) activity (EC 1.2.1.8)
Where:
  BETALD = betaine aldehyde
  BET = glycine betaine

Members (1): mrna09492.1-v1.0-hybrid